A KEGG organism pathway
Organism: Tyto alba (Barn owl) (Eukaryotes > Animals > Birds > Strigiformes)
Genes are placed on KEGG's reference pathway by orthology. The organism may not use every step.

## Reactions
Riboflavin => FMN. ATP + Riboflavin <=> ADP + FMN (R00549, EC 2.7.1.26). Catalysed by riboflavin kinase: 104355646, 116958912.
FMN => FAD. ATP + FMN <=> Diphosphate + FAD (R00161, EC 2.7.7.2). Catalysed by FAD synthetase: FLAD1 (104360867).
FMN => Riboflavin. FMN + H2O <=> Riboflavin + Orthophosphate (R00548, EC 3.1.3.2). Catalysed by tartrate-resistant acid phosphatase type 5: ACP5 (116964647); low molecular weight phosphotyrosine protein phosphatase: ACP1 (104356332); lysosomal acid phosphatase: ACP2 (104359025).
FAD => FMN. FAD + H2O <=> AMP + FMN (R00160, EC 3.6.1.9). Catalysed by ectonucleotide pyrophosphatase/phosphodiesterase family member 1/3: ENPP3 (104358691), ENPP1 (104363775).

The pathway described above: Riboflavin metabolism - Tyto alba (Barn owl)
KEGG pathway tala00740
Class: Metabolism > Metabolism of cofactors and vitamins
